# Starch and sucrose metabolism - Paenibacillus kribbensis
KEGG pathway pkb00500
Organism: Paenibacillus kribbensis (Prokaryotes > Bacteria > Bacilli > Paenibacillus)
The steps and any description are KEGG's general ones. This genome's genes are matched to them by orthology.
Class: Metabolism > Carbohydrate metabolism

[Glycogen biosynthesis, glucose-1P => glycogen/starch (module M00854, complete in this genome)]
1. D-Glucose 1-phosphate => UDP-glucose. UTP + D-Glucose 1-phosphate <=> Diphosphate + UDP-glucose (R00289, EC 2.7.7.9). Catalysed by UTP--glucose-1-phosphate uridylyltransferase: B4V02_23370, B4V02_19300, B4V02_02560.
2. UDP-glucose => Amylose. Reaction R00292. No gene is listed for this step.
3. From the substrate of step 1: D-Glucose 1-phosphate => ADP-glucose. ATP + D-Glucose 1-phosphate <=> Diphosphate + ADP-glucose (R00948, EC 2.7.7.27). Catalysed by glucose-1-phosphate adenylyltransferase: B4V02_14525, B4V02_14530, B4V02_11595.
4. ADP-glucose => Amylose. ADP-glucose + Amylose <=> ADP + Amylose (R02421, EC 2.4.1.21). Catalysed by starch synthase: B4V02_11605.
5. Amylose <=> Starch (R02110, EC 2.4.1.18). Catalysed by 1,4-alpha-glucan branching enzyme: B4V02_11600.

[Further reactions]
- Starch => D-Glucose 1-phosphate. Starch + Orthophosphate <=> Amylose + D-Glucose 1-phosphate (R02111, EC 2.4.1.1). Catalysed by pullulanase: B4V02_06745.
- D-Glucose 1-phosphate <=> D-Glucose 6-phosphate (R08639, EC 5.4.2.2). Catalysed by phosphoglucomutase: B4V02_02080.
- D-Glucose => D-Glucose 6-phosphate. ATP + D-Glucose <=> ADP + D-Glucose 6-phosphate (R00299, EC 2.7.1.2). Catalysed by glucokinase: B4V02_12535, B4V02_23275, B4V02_24355.
- beta-D-Glucose 1-phosphate <=> D-Glucose 6-phosphate (R11310, EC 5.4.2.6). Catalysed by beta-phosphoglucomutase: B4V02_23780, B4V02_12600.
- D-Glucose 6-phosphate <=> D-Fructose 6-phosphate (R00771, EC 5.3.1.9). Catalysed by glucose-6-phosphate isomerase: B4V02_18505.
- alpha,alpha'-Trehalose 6-phosphate => D-Glucose + D-Glucose 6-phosphate. H2O + alpha,alpha'-Trehalose 6-phosphate <=> D-Glucose + D-Glucose 6-phosphate (R00837, EC 3.2.1.93). Catalysed by trehalose-6-phosphate hydrolase: B4V02_22065.
- alpha,alpha-Trehalose => alpha,alpha'-Trehalose 6-phosphate. alpha,alpha-Trehalose + Protein N(pi)-phospho-L-histidine <=> alpha,alpha'-Trehalose 6-phosphate + Protein histidine (R02780, EC 2.7.1.201). Catalysed by sugar PTS system EIIA component: B4V02_24680; trehalose PTS system EIIBC or EIIBCA component: B4V02_22060.
- Cellulose => Cellobiose. Cellulose + H2O <=> Cellulose + Cellobiose (R02886, EC 3.2.1.91). Catalysed by cellulose 1,4-beta-cellobiosidase: B4V02_19895.
- Cellobiose => D-Glucose. Cellobiose + H2O <=> 2 D-Glucose (R00306, EC 3.2.1.21). Catalysed by beta-glucosidase: B4V02_01425, B4V02_23465, B4V02_19570, B4V02_12525, B4V02_20490; beta-glucosidase: B4V02_05855, B4V02_03940.
- Cellobiose => D-Glucose 1-phosphate + D-Glucose. Cellobiose + Orthophosphate <=> D-Glucose 1-phosphate + D-Glucose (R00952, EC 2.4.1.20). Catalysed by cellobiose phosphorylase: B4V02_13315.
- Cellobiose => 6-Phospho-beta-D-glucosyl-(1,4)-D-glucose. Protein N(pi)-phospho-L-histidine + Cellobiose <=> Protein histidine + 6-Phospho-beta-D-glucosyl-(1,4)-D-glucose (R11172, EC 2.7.1.205). Catalysed by cellobiose PTS system EIIA component: B4V02_00505, B4V02_13190, B4V02_22020, B4V02_03450, B4V02_04560; cellobiose PTS system EIIB component: B4V02_00500, B4V02_13200, B4V02_22035, B4V02_03445, B4V02_04555; cellobiose PTS system EIIC component: B4V02_00510, B4V02_13195, B4V02_22025, B4V02_03440, B4V02_04550.
- 6-Phospho-beta-D-glucosyl-(1,4)-D-glucose => D-Glucose 6-phosphate + D-Glucose. 6-Phospho-beta-D-glucosyl-(1,4)-D-glucose + H2O <=> D-Glucose + D-Glucose 6-phosphate (R00839, EC 3.2.1.86). Catalysed by 6-phospho-beta-glucosidase: B4V02_05570; 6-phospho-beta-glucosidase: B4V02_17920, B4V02_05770, B4V02_13500, B4V02_00515, B4V02_13885, B4V02_13905, B4V02_13185, B4V02_07510, B4V02_16755, B4V02_04565, B4V02_03310, B4V02_22030.
- Cellulose => Cellodextrin. Cellulose + H2O <=> Cellulose + Cellodextrin (R11307, EC 3.2.1.4). Catalysed by endoglucanase: B4V02_06755, B4V02_25495, B4V02_06945, B4V02_07145.
- Cellodextrin => Cellobiose + D-Glucose. Cellodextrin + (n-2) H2O <=> (n-2) D-Glucose + Cellobiose (R02887, EC 3.2.1.21). Catalysed by beta-glucosidase: B4V02_01425, B4V02_23465, B4V02_19570, B4V02_12525, B4V02_20490; beta-glucosidase: B4V02_05855, B4V02_03940.
- Cellodextrin <=> Cellobiose (R11308, EC 3.2.1.4, 3.2.1.91). Catalysed by endoglucanase: B4V02_06755, B4V02_25495, B4V02_06945, B4V02_07145; cellulose 1,4-beta-cellobiosidase: B4V02_19895.
- Starch <=> Dextrin + Maltose (R02112, EC 3.2.1.1, 3.2.1.133). Catalysed by alpha-amylase: B4V02_00660, B4V02_01015, B4V02_12330; cyclomaltodextrinase / maltogenic alpha-amylase / neopullulanase: B4V02_22825.
- Maltose => D-Glucose + beta-D-Glucose 1-phosphate. Maltose + Orthophosphate <=> D-Glucose + beta-D-Glucose 1-phosphate (R01555, EC 2.4.1.8). Catalysed by maltose phosphorylase: B4V02_23775.
- Maltose => Maltose 6'-phosphate. Protein N(pi)-phospho-L-histidine + Maltose <=> Protein histidine + Maltose 6'-phosphate (R04111, EC 2.7.1.208). Catalysed by sugar PTS system EIIA component: B4V02_24680; maltose PTS system EIICB or EIICBA component: B4V02_23765.
- Maltose 6'-phosphate => Maltose. Maltose 6'-phosphate + H2O <=> Maltose + Orthophosphate (R10486, EC 3.1.3.90). Catalysed by maltose 6'-phosphate phosphatase: B4V02_23760.
- Dextrin => D-Glucose. Dextrin + H2O <=> D-Glucose + Dextrin (R01791, EC 3.2.1.10). Catalysed by oligo-1,6-glucosidase: B4V02_22850, B4V02_12595.
- Cyclomaltodextrin => Maltodextrin. Cyclomaltodextrin + H2O <=> Maltodextrin (R03122, EC 3.2.1.54). Catalysed by cyclomaltodextrinase / maltogenic alpha-amylase / neopullulanase: B4V02_22825.
- Maltodextrin => Maltose. Maltodextrin + H2O <=> Maltose (R11262, EC 3.2.1.1, 3.2.1.133). Catalysed by alpha-amylase: B4V02_00660, B4V02_01015, B4V02_12330; cyclomaltodextrinase / maltogenic alpha-amylase / neopullulanase: B4V02_22825.
- Sucrose => D-Glucose + D-Fructose. Sucrose + H2O <=> D-Fructose + D-Glucose (R00801, EC 3.2.1.10, 3.2.1.26). Catalysed by oligo-1,6-glucosidase: B4V02_22850, B4V02_12595; beta-fructofuranosidase: B4V02_23600, B4V02_19565.
- D-Fructose => D-Fructose 6-phosphate. ATP + D-Fructose <=> ADP + D-Fructose 6-phosphate (R00760, EC 2.7.1.4). Catalysed by fructokinase: B4V02_17645.
- Sucrose => Sucrose 6-phosphate. Sucrose + Protein N(pi)-phospho-L-histidine <=> Sucrose 6-phosphate + Protein histidine (R00811, EC 2.7.1.211). Catalysed by sucrose PTS system EIIBCA or EIIBC component: B4V02_19575, B4V02_23595.
- Sucrose 6-phosphate => D-Fructose + D-Glucose 6-phosphate. Sucrose 6-phosphate + H2O <=> D-Fructose + D-Glucose 6-phosphate (R03921, EC 3.2.1.26). Catalysed by beta-fructofuranosidase: B4V02_23600, B4V02_19565.
- Isomaltose => D-Glucose. Isomaltose + H2O <=> alpha-D-Glucose + D-Glucose (R01718, EC 3.2.1.10). Catalysed by oligo-1,6-glucosidase: B4V02_22850, B4V02_12595.
- Sucrose => Levan + D-Glucose. D-Glucose + Levan <=> Sucrose + Levan (R05140, EC 2.4.1.10). Catalysed by levansucrase: B4V02_21625.
- Levan <=> Levanbiose (R11311, EC 3.2.1.65). Catalysed by levanase: B4V02_21620, B4V02_20065.
- beta-D-Glucoside => D-Glucose. beta-D-Glucoside + H2O <=> D-Glucose + ROH (R03527, EC 3.2.1.21). Catalysed by beta-glucosidase: B4V02_01425, B4V02_23465, B4V02_19570, B4V02_12525, B4V02_20490; beta-glucosidase: B4V02_05855, B4V02_03940.

[Modules complete in this genome]
- Glycogen biosynthesis, glucose-1P => glycogen/starch (M00854)
